Organism: Histidinibacterium aquaticum. Proteins placed by automatic annotation (unreviewed entries).

Sub-pathway: XMP from IMP
Step 1 of 1: IMP dehydrogenase (EC 1.1.1.205). Genes: guaB (F3S47_08265, A0A5J5GMG5)
  IMP + NAD(+) + H2O = XMP + NADH + H(+) [RHEA:11708]

Pathway: XMP biosynthesis via de novo pathway (purine metabolism) in Histidinibacterium aquaticum.
